Photosynthesis > photophosphorylation > chlororespiration > NADH dehydrogenase-like (NDH) complex > lumen subcomplex L
Spirodela polyrhiza, MapMan bin assignment (PLAZA 5.0)

Identifier: 1.1.8.1.4
Parent bin: Photosynthesis > photophosphorylation > chlororespiration > NADH dehydrogenase-like (NDH) complex
Child terms with annotated genes: Photosynthesis > photophosphorylation > chlororespiration > NADH dehydrogenase-like (NDH) complex > lumen subcomplex L > component PnsL1 (1); Photosynthesis > photophosphorylation > chlororespiration > NADH dehydrogenase-like (NDH) complex > lumen subcomplex L > component PnsL2/PQL1 (1); Photosynthesis > photophosphorylation > chlororespiration > NADH dehydrogenase-like (NDH) complex > lumen subcomplex L > component PnsL4 (1)

Photosynthesis > photophosphorylation > chlororespiration > NADH dehydrogenase-like (NDH) complex > lumen subcomplex L > component PnsL1 (1):
Spipo29G0021000

Photosynthesis > photophosphorylation > chlororespiration > NADH dehydrogenase-like (NDH) complex > lumen subcomplex L > component PnsL2/PQL1 (1):
- Spipo4G0025100

Photosynthesis > photophosphorylation > chlororespiration > NADH dehydrogenase-like (NDH) complex > lumen subcomplex L > component PnsL4 (1):
- Spipo15G0008300
